NAD metabolism, sirtuins and aging
Rattus norvegicus pathway, WikiPathways WP3630
This pathway was inferred from Homo sapiens pathway WP3630.gpml (WP3630_r138896) with a 92.0% conversion rate.
Classified as: classic metabolic pathway; Sirtuin mediated pathway; ataxia telangiectasia; xeroderma pigmentosum; aging pathway; Cockayne syndrome

A model for DNA damage, inflammation, NAD+, and aging.
Two key events, the activation of PARP by DNA damage and the decreased NAMPT expression associated with inflammation, lead to decreased SIRT1 and SIRT3 activity in the nucleus and mitochondria, respectively. Decreased SIRT1 activity is associated with further PARP activation and increased DNA damage. Decreased SIRT1 also leads to NF-kB activation and decreased FOXO3a activity, two factors that lead to increased inflammation. These contribute to the establishment of two parallel feed-forward self reinforcing loops that further accelerate the aging process. This process is initiated earlier and faster in patients with DNA damage repair defects (such as CS, XPA, and AT). Mitochondrial function is diminished as a result of decreased SIRT3 activity, leading to mitochondrial protein hyperacetylation, whereas decreased SIRT1 is associated with decreased TFAM (necessary for mitochondrial DNA replication and transcription) and decreased PGC-1a (necessary for mitochondrial biogenesis). Possible therapeutic interventions to restore NAD+ levels are illustrated for each of the key enzymes (red arrows). Based on fig 4 from Verdin.

Proteins on this pathway have targeted assays available via the CPTAC Assay Portal.

Interactions (the order is not curated; it follows the arrows of the diagram):
1. P7C3 -> Nampt
2. Nampt -> NAD (dashed line)
3. NAD -> Sirt1
4. NAD -> Sirt3
5. Sirt1 -| Nfkb1
6. Sirt1 -> (Foxo1, Foxo3, Tfam, Pparg)
7. Sirt1 -> DNA damage (dashed line)
8. Sirt1 -| Parp1 (PMID 16628003, 19470756)
9. Nfkb1 -> Inflammation (dashed line)
10. Inflammation -| Nampt
11. DNA damage -> Parp1
12. Parp1 -> NAD
13. Sirt3 -| (Hif1a, Ros1)
14. Sirt3 -> Tfam
15. High-fat diet -> Inflammation
16. Foxo1 -> Nampt (dashed line)
17. Resveratrol -> Sirt1
18. Foxo3 -> Nampt (dashed line)
19. Nicotinamide riboside => NAD
20. Aging -> DNA damage
21. Cockayne syndrome -> DNA damage
22. Xeroderma pigmentosum is linked to DNA damage
23. Ataxia telangiectasia is linked to DNA damage
24. PARP inhibitors -| Parp1

Genes and proteins (11): Parp1, Tfam, Nfkb1, Nampt, Foxo1, Hif1a, Sirt1, Ros1, Foxo3, Pparg, Sirt3

Metabolites: Nicotinamide riboside, NAD, Resveratrol, PARP inhibitors

Diagram labels: Legend
Notes on components:
- PARP inhibitors: Identifier of Olaparib (known approved PARP inhibitor)
References:
- Kolthur-Seetharam U et al. (2006) Control of AIF-mediated cell death by the functional interplay of SIRT1 and PARP-1 in response to DNA damage. Cell Cycle. PMID 16628003
- Verdin E (2015) NAD⁺ in aging, metabolism, and neurodegeneration. Science. PMID 26785480
- Rajamohan SB et al. (2009) SIRT1 promotes cell survival under stress by deacetylation-dependent deactivation of poly(ADP-ribose) polymerase 1. Mol Cell Biol. PMID 19470756